Guanine degradation in Epibacterium ulvae

Class: Purine metabolism. Proteins placed by automatic annotation (unreviewed entries).

Sub-pathway: xanthine from guanine
Step 1 of 1: guanine deaminase (EC 3.5.4.3). Genes: SAMN04488118_102254 (A0A1G5PWY9)
  guanine + H2O + H(+) = xanthine + NH4(+) [RHEA:14665]
